Organism: Halalkalibacter akibai JCM 9157. Proteins placed by automatic annotation (unreviewed entries).

Member: glycerol-3-phosphate dehydrogenase [NAD(P)(+)] (EC 1.1.1.94); glycerol-3-phosphate dehydrogenase (NAD(+)) (EC 1.1.1.8). Genes: gpsA (JCM9157_1607, W4QTA3), gpsA (JCM9157_2922, W4QUM8)
  sn-glycerol 3-phosphate + NAD(+) = dihydroxyacetone phosphate + NADH + H(+) [RHEA:11092]
  sn-glycerol 3-phosphate + NADP(+) = dihydroxyacetone phosphate + NADPH + H(+) [RHEA:11096]
Member: heptaprenylglyceryl phosphate synthase (EC 2.5.1.n9). Genes: pcrB (JCM9157_3429, W4QY77)
  sn-glycerol 1-phosphate + all-trans-heptaprenyl diphosphate = 3-heptaprenyl-sn-glycero-1-phosphate + diphosphate [RHEA:33495]

Pathway: glycerophospholipid metabolism (membrane lipid metabolism) in Halalkalibacter akibai JCM 9157.
